Regulation of seed size

Organism: Capsicum annuum
Source: Plant Reactome R-CAN-9035605

Inferred computationally, by protein orthology, from the curated rice pathway; names of forms and residue numbers follow that pathway's proteins.

Part of: Seed development
Contains the pathways:
- Brassinosteroid signaling
- Auxin signalling

Steps (the source gives no order; links and order are inferred where one step's product is used by another):

Step 1: Localization of GRF4
Equation: Homologues of GRF4 [cytosol] -> Homologues of GRF4 [nucleoplasm]
Where:
  Homologues of GRF4 = any of T459_00990, T459_03719
Next: step 2

Step 2: GRF4 and GIF1 (Transcription factor:coactivator) complex formation
Equation: Homologues of GRF4 + Homologues of GIF1 -> GRF4:GIF1
Location: nucleoplasm
Where:
  Homologues of GIF1 = any of LOC107870303, LOC107849623
  GRF4:GIF1 = complex of Homologues of GRF4, Homologues of GIF1

Step 3: Localization of SPL13
Equation: Homologues of SPL13 [cytosol] -> Homologues of SPL13 [nucleoplasm]
Where:
  Homologues of SPL13 = any of T459_05565, LOC107845602

Step 4: Localization of SPL14
Equation: Homologues of IPA1 (SPL14) [cytosol] -> Homologues of IPA1 (SPL14) [nucleoplasm]
Where:
  Homologues of IPA1 (SPL14) = any of T459_26630, LOC107863671

Step 5: Localization of GRF6
Equation: Homologues of GRF6 [cytosol] -> Homologues of GRF6 [nucleoplasm]
Where:
  Homologues of GRF6 = any of LOC107867263, T459_06569

Members (sub-pathways included) (86): LOC107843081, LOC107843346, LOC107843392, LOC107843769, LOC107844003, LOC107844110, LOC107845602, LOC107847727, LOC107847874, LOC107849623, LOC107851013, LOC107851323, LOC107854357, LOC107856233, LOC107858586, LOC107858834, LOC107860727, LOC107862230, LOC107862743, LOC107863671, LOC107863961, LOC107864636, LOC107866817, LOC107866931, LOC107867263, LOC107867406, LOC107868490, LOC107870277, LOC107870303, LOC107870674, LOC107870817, LOC107871351, LOC107873814, LOC107875190, LOC107875214, LOC107875850, LOC107878007, LOC107878077, LOC107878576, T459_00370, T459_00990, T459_01854, T459_03719, T459_04243, T459_04326, T459_05103, T459_05565, T459_06569, T459_07210, T459_08369, T459_10304, T459_10680, T459_10904, T459_11034, T459_11401, T459_11494, T459_11659, T459_12007, T459_12753, T459_12764, T459_13214, T459_15750, T459_15901, T459_15914, T459_16712, T459_17627, T459_18186, T459_23317, T459_23619, T459_24047, T459_24199, T459_24461, T459_26630, T459_26683, T459_28502, T459_28768, T459_30408, T459_30540, T459_31173, T459_32502, T459_32911, T459_34132, T459_34429, T459_34493, T459_35250, T459_35351